Sphingolipid metabolism - Hippoglossus hippoglossus (Atlantic halibut)
KEGG pathway hhip00600
Organism: Hippoglossus hippoglossus (Atlantic halibut) (Eukaryotes > Animals > Fishes > other Teleostei)
Genes are placed on KEGG's reference pathway by orthology. The organism may not use every step.
Class: Metabolism > Lipid metabolism

Sphingosine biosynthesis (module M00099, complete in this genome)
Step 1: Palmitoyl-CoA => 3-Dehydrosphinganine. Palmitoyl-CoA + L-Serine <=> 3-Dehydrosphinganine + CoA + CO2 (R01281, EC 2.3.1.50). Catalysed by serine palmitoyltransferase: 117756631, sptlc2b (117758249), sptlc1 (117771913), sptlc3 (117775218).
Step 2: 3-Dehydrosphinganine => Sphinganine. Sphinganine + NADP+ <=> 3-Dehydrosphinganine + NADPH + H+ (R02978, EC 1.1.1.102). Catalysed by 3-dehydrosphinganine reductase: kdsr (117778458).
Step 3: Sphinganine => Dihydroceramide. Acyl-CoA + Sphinganine <=> CoA + Dihydroceramide (R06517, EC 2.3.1.291, 2.3.1.297, 2.3.1.298, 2.3.1.299). Catalysed by sphingoid base N-stearoyltransferase: cers1 (117759736); sphingoid base N-palmitoyltransferase: cers6 (117754754), cers5 (117761336), 117765323; very-long-chain ceramide synthase: 117759753, cers2a (117770185), cers2b (117777186), 117778396; very-long-chain ceramide synthase / ultra-long-chain ceramide synthase: cers3a (117759513), cers3b (117763801).
Step 4: Dihydroceramide => N-Acylsphingosine. Dihydroceramide + 2 Ferrocytochrome b5 + Oxygen + 2 H+ <=> N-Acylsphingosine + 2 Ferricytochrome b5 + 2 H2O (R06519, EC 1.14.19.17). Catalysed by sphingolipid 4-desaturase/C4-monooxygenase: degs2 (117756365), degs1 (117775913).
Step 5: N-Acylsphingosine => Sphingosine. N-Acylsphingosine + H2O <=> Fatty acid + Sphingosine (R01494, EC 3.5.1.23). Catalysed by alkaline ceramidase: acer1 (117760709), acer2 (117766818); acid ceramidase: asah1b (117770435); neutral ceramidase: asah2 (117752487).

Lactosylceramide biosynthesis (module M00066, complete in this genome)
Step 1: N-Acylsphingosine => Glucosylceramide. UDP-glucose + N-Acylsphingosine <=> UDP + Glucosylceramide (R01497, EC 2.4.1.80). Catalysed by ceramide glucosyltransferase: ugcg (117771356).
Step 2: Glucosylceramide => Lactosylceramide. Glucosylceramide + UDP-alpha-D-galactose <=> Lactosylceramide + UDP (R03354, EC 2.4.1.274). Catalysed by beta-1,4-galactosyltransferase 6: b4galt6 (117760771); beta-1,4-galactosyltransferase 5: b4galt5 (117765102).

Sphingosine degradation (module M00100, complete in this genome)
Step 1: Sphingosine => Sphingosine 1-phosphate. Sphingosine + ATP <=> Sphingosine 1-phosphate + ADP (R01926, EC 2.7.1.91). Catalysed by sphingosine kinase: 117762181, 117766735, sphk2 (117776406).
Step 2: Sphingosine 1-phosphate => Ethanolamine phosphate. Sphingosine 1-phosphate <=> Ethanolamine phosphate + Hexadecenal (R06516, EC 4.1.2.27). Catalysed by sphinganine-1-phosphate aldolase: sgpl1 (117775328).

Sulfoglycolipids biosynthesis, ceramide/1-alkyl-2-acylglycerol => sulfatide/seminolipid (module M00067, complete in this genome)
Step 1: N-Acylsphingosine => Galactosylceramide. UDP-alpha-D-galactose + N-Acylsphingosine <=> UDP + Galactosylceramide (R01500, EC 2.4.1.47). Catalysed by ceramide galactosyltransferase: ugt8 (117763218).
Step 2: Galactosylceramide => Sulfatide. 3'-Phosphoadenylyl sulfate + Galactosylceramide <=> Adenosine 3',5'-bisphosphate + Sulfatide (R04017, EC 2.8.2.11). Catalysed by galactosylceramide sulfotransferase: gal3st1a (117768316), 117769746, gal3st1b (117771589).
Step 3: New starting compound: 1-Alkyl-2-acylglycerol => Galactosyl-1-alkyl-2-acylglycerol. 1-Alkyl-2-acylglycerol + UDP-alpha-D-galactose <=> Galactosyl-1-alkyl-2-acylglycerol + UDP (R10804, EC 2.4.1.47). Catalysed by ceramide galactosyltransferase: ugt8.
Step 4: Galactosyl-1-alkyl-2-acylglycerol => Seminolipid. 3'-Phosphoadenylyl sulfate + Galactosyl-1-alkyl-2-acylglycerol <=> Adenosine 3',5'-bisphosphate + Seminolipid (R10805, EC 2.8.2.11). Catalysed by galactosylceramide sulfotransferase: gal3st1a, 117769746, gal3st1b.

Further reactions
- Dihydroceramide => Sphinganine. Dihydroceramide + H2O <=> Fatty acid + Sphinganine (R06518, EC 3.5.1.23). Catalysed by dihydroceramidase: acer3 (117774452); acid ceramidase: asah1b; neutral ceramidase: asah2.
- Sphinganine => Sphinganine 1-phosphate. ATP + Sphinganine <=> ADP + Sphinganine 1-phosphate (R02976, EC 2.7.1.91). Catalysed by sphingosine kinase: 117762181, 117766735, sphk2.
- Sphinganine 1-phosphate => Ethanolamine phosphate. Sphinganine 1-phosphate <=> Ethanolamine phosphate + Hexadecanal (R02464, EC 4.1.2.27). Catalysed by sphinganine-1-phosphate aldolase: sgpl1.
- Sphinganine 1-phosphate => Sphinganine. Sphinganine 1-phosphate + H2O <=> Sphinganine + Orthophosphate (R06520, EC 3.1.3.4). Catalysed by phospholipid phosphatase: 117755960, 117759506, plpp3 (117760640), plpp2b (117760722), ppap2d (117766866), 117768539, plpp1a (117772083), 117778217; sphingosine-1-phosphate phosphatase 1: sgpp1 (117756720), 117758166; sphingosine-1-phosphate phosphotase 2: sgpp2 (117773456).
- Phytoceramide => Phytosphingosine. Phytoceramide + H2O <=> Fatty acid + Phytosphingosine (R06528, EC 3.5.1.23). Catalysed by acid ceramidase: asah1b; neutral ceramidase: asah2.
- N-Acylsphingosine => Ceramide 1-phosphate. ATP + N-Acylsphingosine <=> ADP + Ceramide 1-phosphate (R01495, EC 2.7.1.138). Catalysed by ceramide kinase: cerk (117757259), 117763413, zgc:158263 (117764771).
- Ceramide 1-phosphate => N-Acylsphingosine. Ceramide 1-phosphate + H2O <=> N-Acylsphingosine + Orthophosphate (R06522, EC 3.1.3.4). Catalysed by phospholipid phosphatase: 117755960, 117759506, plpp3, plpp2b, ppap2d, 117768539, plpp1a, 117778217; sphingosine-1-phosphate phosphatase 1: sgpp1, 117758166; sphingosine-1-phosphate phosphotase 2: sgpp2.
- Galactosylceramide => N-Acylsphingosine. Galactosylceramide + H2O <=> D-Galactose + N-Acylsphingosine (R03617, EC 3.2.1.46). Catalysed by galactosylceramidase: galcb (117756559).
- Sphingomyelin => N-Acylsphingosine. Sphingomyelin + H2O <=> N-Acylsphingosine + Choline phosphate (R02541, EC 3.1.4.12). Catalysed by sphingomyelin phosphodiesterase: 117774375; sphingomyelin phosphodiesterase 2: smpd2b (117761723); sphingomyelin phosphodiesterase 3: smpd3 (117762785), smpd5 (117776345); sphingomyelin phosphodiesterase 4: smpd4 (117762178); ectonucleotide pyrophosphatase/phosphodiesterase family member 7: 117753220, 117765854, zgc:153896 (117776545).
- N-Acylsphingosine <=> Sphingomyelin. N-Acylsphingosine + Phosphatidylcholine <=> Sphingomyelin + 1,2-Diacyl-sn-glycerol (R08969, EC 2.7.8.27). Catalysed by sphingomyelin synthase / ceramide phosphoethanolamine synthase / phosphatidylethanolamine phospholipase C: 117751883, sgms2a (117767796), zgc:91976 (117775485).
- N-Acylsphingosine => Ceramide phosphoethanolamine. Phosphatidylethanolamine + N-Acylsphingosine <=> Ceramide phosphoethanolamine + 1,2-Diacyl-sn-glycerol (R13541, EC 2.7.8.48). Catalysed by sphingomyelin synthase / ceramide phosphoethanolamine synthase / phosphatidylethanolamine phospholipase C: 117751883, sgms2a, zgc:91976; ceramide phosphoethanolamine synthase / phosphatidylethanolamine phospholipase C: 117753358, 117775985.
- Digalactosylceramide => Galactosylceramide. Digalactosylceramide + H2O <=> Galactosylceramide + D-Galactose (R04019, EC 3.2.1.22). Catalysed by alpha-galactosidase: gla (117768791).
- Sulfatide => Galactosylceramide. Sulfatide + H2O <=> Galactosylceramide + Sulfate (R04856, EC 3.1.6.8). Catalysed by arylsulfatase A: arsa (117763160).
- Digalactosylceramide => Digalactosylceramide sulfate. 3'-Phosphoadenylyl sulfate + Digalactosylceramide <=> Adenosine 3',5'-bisphosphate + Digalactosylceramide sulfate (R05105, EC 2.8.2.11). Catalysed by galactosylceramide sulfotransferase: gal3st1a, 117769746, gal3st1b.
- Sphingosine => N-Acylsphingosine. Acyl-CoA + Sphingosine <=> CoA + N-Acylsphingosine (R01496, EC 2.3.1.291, 2.3.1.297, 2.3.1.298, 2.3.1.299). Catalysed by sphingoid base N-stearoyltransferase: cers1; sphingoid base N-palmitoyltransferase: cers6, cers5, 117765323; very-long-chain ceramide synthase: 117759753, cers2a, cers2b, 117778396; very-long-chain ceramide synthase / ultra-long-chain ceramide synthase: cers3a, cers3b.
- Sphingosine => Psychosine. UDP-alpha-D-galactose + Sphingosine <=> UDP + Psychosine (R01928, EC 2.4.1.47). Catalysed by ceramide galactosyltransferase: ugt8.
- Psychosine => Sphingosine. Psychosine + H2O <=> D-Galactose + Sphingosine (R13179, EC 3.2.1.46). Catalysed by galactosylceramidase: galcb.
- Glucosylceramide => N-Acylsphingosine. Glucosylceramide + H2O <=> D-Glucose + N-Acylsphingosine (R01498, EC 3.2.1.45). Catalysed by glucosylceramidase: gba1 (117776619); non-lysosomal glucosylceramidase: gba2 (117752211).
- Lactosylceramide => Glucosylceramide. Lactosylceramide + H2O <=> Glucosylceramide + D-Galactose (R03355, EC 3.2.1.23). Catalysed by beta-galactosidase: glb1 (117766177).
- Lactosylceramide => Lactosylceramide sulfate. 3'-Phosphoadenylyl sulfate + Lactosylceramide <=> Adenosine 3',5'-bisphosphate + Lactosylceramide sulfate (R12960, EC 2.8.2.11). Catalysed by galactosylceramide sulfotransferase: gal3st1a, 117769746, gal3st1b.
- Lactosylceramide sulfate => Lactosylceramide. Lactosylceramide sulfate + H2O <=> Lactosylceramide + Sulfate (R12961, EC 3.1.6.8). Catalysed by arylsulfatase A: arsa.
- Lactosylceramide sulfate => Gangliotriaosylceramide-II3 sulfate. UDP-N-acetyl-D-galactosamine + Lactosylceramide sulfate <=> UDP + Gangliotriaosylceramide-II3 sulfate (R12962, EC 2.4.1.92). Catalysed by (N-Acetylneuraminyl)-galactosylglucosylceramide N-acetylgalactosaminyltransferase: b4galnt1b (117761296), b4galnt1a (117765024).
- Gangliotriaosylceramide-II3 sulfate => Lactosylceramide sulfate. Gangliotriaosylceramide-II3 sulfate + H2O <=> Lactosylceramide sulfate + N-Acetyl-D-galactosamine (R12963, EC 3.2.1.52). Catalysed by hexosaminidase: hexb (117771464).
- Sphingosine 1-phosphate => Sphingosine. Sphingosine 1-phosphate + H2O <=> Sphingosine + Orthophosphate (R06521, EC 3.1.3.4). Catalysed by phospholipid phosphatase: 117755960, 117759506, plpp3, plpp2b, ppap2d, 117768539, plpp1a, 117778217; sphingosine-1-phosphate phosphatase 1: sgpp1, 117758166; sphingosine-1-phosphate phosphotase 2: sgpp2.
- GM4 => Galactosylceramide. Galactosylceramide + N-Acetylneuraminate <=> GM4 + H2O (R04018, EC 3.2.1.18). Catalysed by sialidase-1: neu1 (117770089); sialidase-2/3/4: 117771678, 117771688, 117771697, 117771706, 117772251, neu4 (117772524), 117772915, neu3.1 (117774262).
- Globoside => alpha-D-Galactosyl-(1->4)-beta-D-galactosyl-(1->4)-beta-D-glucosyl-(1<->1)-ceramide. alpha-D-Galactosyl-(1->4)-beta-D-galactosyl-(1->4)-beta-D-glucosyl-(1<->1)-ceramide + N-Acetyl-D-galactosamine <=> Globoside + H2O (R04184, EC 3.2.1.52). Catalysed by hexosaminidase: hexb.
- alpha-D-Galactosyl-(1->4)-beta-D-galactosyl-(1->4)-beta-D-glucosyl-(1<->1)-ceramide => Lactosylceramide. alpha-D-Galactosyl-(1->4)-beta-D-galactosyl-(1->4)-beta-D-glucosyl-(1<->1)-ceramide + H2O <=> D-Galactose + Lactosylceramide (R03618, EC 3.2.1.22). Catalysed by alpha-galactosidase: gla.
- D-Galactosyl-N-acetyl-D-galactosaminyl-(N-acetylneuraminyl)-D-galactosyl-D-glucosylceramide => N-Acetyl-D-galactosaminyl-(N-acetylneuraminyl)-D-galactosyl-D-glucosylceramide. D-Galactosyl-N-acetyl-D-galactosaminyl-(N-acetylneuraminyl)-D-galactosyl-D-glucosylceramide + H2O <=> N-Acetyl-D-galactosaminyl-(N-acetylneuraminyl)-D-galactosyl-D-glucosylceramide + D-Galactose (R04633, EC 3.2.1.23). Catalysed by beta-galactosidase: glb1.
- N-Acetyl-D-galactosaminyl-(N-acetylneuraminyl)-D-galactosyl-D-glucosylceramide => GM3. N-Acetyl-D-galactosaminyl-(N-acetylneuraminyl)-D-galactosyl-D-glucosylceramide + H2O <=> GM3 + N-Acetyl-D-galactosamine (R04586, EC 3.2.1.52). Catalysed by hexosaminidase: hexb.
- GM3 => Lactosylceramide. Lactosylceramide + N-Acetylneuraminate <=> GM3 + H2O (R03491, EC 3.2.1.18). Catalysed by sialidase-1: neu1; sialidase-2/3/4: 117771678, 117771688, 117771697, 117771706, 117772251, neu4, 117772915, neu3.1.
- GA1 => GA2. GA1 + H2O <=> GA2 + D-Galactose (R05112, EC 3.2.1.23). Catalysed by beta-galactosidase: glb1.
- GA2 => Lactosylceramide. GA2 + H2O <=> Lactosylceramide + N-Acetyl-D-galactosamine (R03492, EC 3.2.1.52). Catalysed by hexosaminidase: hexb.
- D-Glucosylsphingosine => Sphingosine. D-Glucosylsphingosine + H2O <=> D-Glucose + Sphingosine (R13178, EC 3.2.1.45). Catalysed by glucosylceramidase: gba1; non-lysosomal glucosylceramidase: gba2.

Other genes on the map
- sftpbb (117768502): surfactant protein Bb [K12382]
- sftpba (117771767): prosaposin [K12382]
- psap (117776075): prosaposin isoform X1 [K12382]
- gm2a (117768821): ganglioside GM2 activator [K12383]

Modules complete in this genome
- Lactosylceramide biosynthesis (M00066)
- Sphingosine biosynthesis (M00099)
- Sphingosine degradation (M00100)
- Sulfoglycolipids biosynthesis, ceramide/1-alkyl-2-acylglycerol => sulfatide/seminolipid (M00067)
- Ceramide biosynthesis (M00094)
